# Protein modification > phosphorylation > TKL protein kinase superfamily > LRR-VIII protein kinase families > protein kinase (LRR-VIII-1)

Organism: Lonicera japonica
Source: MapMan bin assignment (PLAZA 5.0)

Genes assigned to this bin (12):
Lj2A52G84 Lj2A56G90 Lj2C1104T9 Lj3C939G19 Lj9A241G66 Lj9A243G38 Lj9A243T48 Lj9C241G7 Lj9C242G2 Lju3927A0G50 Lju3927A0T53 Lju3927C0T8

Identifier: 18.4.1.8.1
Parent bin: Protein modification > phosphorylation > TKL protein kinase superfamily > LRR-VIII protein kinase families
